Purine nucleoside salvage in Alkalidesulfovibrio alkalitolerans DSM 16529

Class: Purine metabolism. Proteins placed by automatic annotation (unreviewed entries).

Member: purine-nucleoside phosphorylase (EC 2.4.2.1). Genes: dsat_0700 (S7UJ78)
  a purine D-ribonucleoside + phosphate = a purine nucleobase + alpha-D-ribose 1-phosphate [RHEA:19805]
Other members. Genes: dsat_1378 (S7T250)
